Amino sugar and nucleotide sugar metabolism - Nocardia yamanashiensis
KEGG pathway nya00520
Organism: Nocardia yamanashiensis (Prokaryotes > Bacteria > Actinomycetota > Nocardia)
Genes are placed on KEGG's reference pathway by orthology. The organism may not use every step.
Class: Metabolism > Glycan biosynthesis and metabolism

## UDP-MurNAc biosynthesis, Fru-6P => UDP-MurNAc (module M00995, complete in this genome)
1) D-Fructose 6-phosphate => D-Glucosamine 6-phosphate. L-Glutamine + D-Fructose 6-phosphate <=> L-Glutamate + D-Glucosamine 6-phosphate (R00768, EC 2.6.1.16). Catalysed by glutamine---fructose-6-phosphate transaminase (isomerizing): glmS (LTV02_26515), glmS (LTV02_31450).
2) D-Glucosamine 6-phosphate <=> alpha-D-Glucosamine 1-phosphate. alpha-D-Glucosamine 1-phosphate <=> D-Glucosamine 6-phosphate (R02060, EC 5.4.2.10). Catalysed by phosphoglucosamine mutase: glmM (LTV02_26555).
3) alpha-D-Glucosamine 1-phosphate => N-Acetyl-alpha-D-glucosamine 1-phosphate. Acetyl-CoA + alpha-D-Glucosamine 1-phosphate <=> CoA + N-Acetyl-alpha-D-glucosamine 1-phosphate (R05332, EC 2.3.1.157). Catalysed by bifunctional UDP-N-acetylglucosamine pyrophosphorylase / glucosamine-1-phosphate N-acetyltransferase: glmU (LTV02_22505).
4) N-Acetyl-alpha-D-glucosamine 1-phosphate => UDP-N-acetyl-alpha-D-glucosamine. UTP + N-Acetyl-alpha-D-glucosamine 1-phosphate <=> Diphosphate + UDP-N-acetyl-alpha-D-glucosamine (R00416, EC 2.7.7.23). Catalysed by bifunctional UDP-N-acetylglucosamine pyrophosphorylase / glucosamine-1-phosphate N-acetyltransferase: glmU.
5) UDP-N-acetyl-alpha-D-glucosamine => UDP-N-acetyl-3-(1-carboxyvinyl)-D-glucosamine. Phosphoenolpyruvate + UDP-N-acetyl-alpha-D-glucosamine <=> UDP-N-acetyl-3-(1-carboxyvinyl)-D-glucosamine + Orthophosphate (R00660, EC 2.5.1.7). Catalysed by UDP-N-acetylglucosamine 1-carboxyvinyltransferase: murA (LTV02_25290).
6) UDP-N-acetyl-3-(1-carboxyvinyl)-D-glucosamine => UDP-N-acetylmuramate. UDP-N-acetylmuramate + NAD+ <=> UDP-N-acetyl-3-(1-carboxyvinyl)-D-glucosamine + NADH + H+ (R03191, EC 1.3.1.98). Catalysed by UDP-N-acetylmuramate dehydrogenase: LTV02_24800. Alternatively: UDP-N-acetylmuramate + NADP+ <=> UDP-N-acetyl-3-(1-carboxyvinyl)-D-glucosamine + NADPH + H+ (R03192, EC 1.3.1.98). Catalysed by UDP-N-acetylmuramate dehydrogenase: LTV02_24800.

## UDP-Glc biosynthesis, Glc => UDP-Glc (module M00549, complete in this genome)
1) alpha-D-Glucose => alpha-D-Glucose 6-phosphate. ATP + alpha-D-Glucose <=> ADP + alpha-D-Glucose 6-phosphate (R01786, EC 2.7.1.2). Catalysed by glucokinase: LTV02_37085, LTV02_24750, LTV02_34375. Alternatively: Polyphosphate + alpha-D-Glucose <=> Polyphosphate + alpha-D-Glucose 6-phosphate (R02189, EC 2.7.1.63). Catalysed by polyphosphate glucokinase: LTV02_04485.
2) alpha-D-Glucose 6-phosphate <=> D-Glucose 1-phosphate. D-Glucose 1-phosphate <=> alpha-D-Glucose 6-phosphate (R00959, EC 5.4.2.2). Catalysed by phosphoglucomutase: pgm (LTV02_19385).
3) D-Glucose 1-phosphate <=> UDP-glucose. UTP + D-Glucose 1-phosphate <=> Diphosphate + UDP-glucose (R00289, EC 2.7.7.9). Catalysed by UTP--glucose-1-phosphate uridylyltransferase: LTV02_34620, LTV02_23145.

## GDP-Man biosynthesis, Fru-6P => GDP-Man (module M01000, complete in this genome)
1) D-Fructose 6-phosphate <=> D-Mannose 6-phosphate. D-Mannose 6-phosphate <=> D-Fructose 6-phosphate (R00772, EC 5.3.1.8). Catalysed by mannose-6-phosphate isomerase: manA (LTV02_20700).
2) D-Mannose 6-phosphate <=> D-Mannose 1-phosphate (R01818, EC 5.4.2.8). Catalysed by phosphomannomutase: LTV02_20690, LTV02_25975.
3) D-Mannose 1-phosphate <=> GDP-mannose. GTP + D-Mannose 1-phosphate <=> Diphosphate + GDP-mannose (R00885, EC 2.7.7.13). Catalysed by mannose-1-phosphate guanylyltransferase: LTV02_20730.

## UDP-Galf biosynthesis, UDP-Glc => UDP-Galf (module M01004, complete in this genome)
1) UDP-glucose <=> UDP-alpha-D-galactose (R00291, EC 5.1.3.2). Catalysed by UDP-glucose 4-epimerase: galE (LTV02_03635), LTV02_19870, LTV02_24650.
2) UDP-alpha-D-galactose <=> UDP-alpha-D-galactofuranose (R00505, EC 5.4.99.9). Catalysed by UDP-galactopyranose mutase: glf (LTV02_30865).

## Further reactions
* UDP-glucose => UDP-glucuronate. UDP-glucose + H2O + 2 NAD+ <=> UDP-glucuronate + 2 NADH + 2 H+ (R00286, EC 1.1.1.22). Catalysed by UDPglucose 6-dehydrogenase: LTV02_28995.
* alpha-D-Galactose => alpha-D-Galactose 1-phosphate. ATP + alpha-D-Galactose <=> ADP + alpha-D-Galactose 1-phosphate (R01092, EC 2.7.1.6). Catalysed by galactokinase: galK (LTV02_19785).
* D-Glucosamine 6-phosphate => D-Fructose 6-phosphate. D-Glucosamine 6-phosphate + H2O <=> D-Fructose 6-phosphate + Ammonia (R00765, EC 3.5.99.6). Catalysed by glucosamine-6-phosphate deaminase: nagB (LTV02_07595).
* Chitin => N-Acetyl-D-glucosamine. Chitin + H2O <=> N-Acetyl-D-glucosamine + Chitin (R01206, EC 3.2.1.14). Catalysed by chitinase: LTV02_29870.
* N-Acetyl-D-glucosamine 6-phosphate => D-Glucosamine 6-phosphate. N-Acetyl-D-glucosamine 6-phosphate + H2O <=> D-Glucosamine 6-phosphate + Acetate (R02059, EC 3.5.1.25). Catalysed by N-acetylglucosamine-6-phosphate deacetylase: LTV02_37080, LTV02_07590.
* N-Acetyl-D-glucosamine => N-Acetyl-D-glucosamine 6-phosphate. Protein N(pi)-phospho-L-histidine + N-Acetyl-D-glucosamine <=> Protein histidine + N-Acetyl-D-glucosamine 6-phosphate (R05199, EC 2.7.1.193). Catalysed by sugar PTS system EIIA component: LTV02_07565; N-acetylglucosamine PTS system EIICBA or EIICB component: LTV02_07575.
* Chitin => Chitobiose. Chitin + H2O <=> Chitobiose + Chitin (R02334, EC 3.2.1.14). Catalysed by chitinase: LTV02_29870.
* Chitobiose => N-Acetyl-D-glucosamine. Chitobiose + H2O <=> 2 N-Acetyl-D-glucosamine (R00022, EC 3.2.1.52). Catalysed by beta-N-acetylhexosaminidase: LTV02_32850; hexosaminidase: LTV02_23110.
* N-Acetylmuramate => N-Acetylmuramic acid 6-phosphate. N-Acetylmuramate + Protein N(pi)-phospho-L-histidine <=> N-Acetylmuramic acid 6-phosphate + Protein histidine (R08559, EC 2.7.1.192). Catalysed by sugar PTS system EIIA component: LTV02_07565.
* alpha-D-Glucose 6-phosphate <=> beta-D-Fructose 6-phosphate (R02740, EC 5.3.1.9). Catalysed by glucose-6-phosphate isomerase: pgi (LTV02_23370).
* alpha-D-Glucose 6-phosphate <=> D-Fructose 6-phosphate (R13199, EC 5.3.1.9). Catalysed by glucose-6-phosphate isomerase: pgi.
* D-Glucose 1-phosphate <=> ADP-glucose. ATP + D-Glucose 1-phosphate <=> Diphosphate + ADP-glucose (R00948, EC 2.7.7.27). Catalysed by glucose-1-phosphate adenylyltransferase: glgC (LTV02_21190).
* D-Glucose 1-phosphate <=> CDP-glucose. CTP + D-Glucose 1-phosphate <=> Diphosphate + CDP-glucose (R00956, EC 2.7.7.33). Catalysed by glucose-1-phosphate cytidylyltransferase: LTV02_14420.
* UDP-L-arabinose <=> UDP-L-arabinofuranose (R09009, EC 5.4.99.9). Catalysed by UDP-galactopyranose mutase: glf.
* D-Glucose => alpha-D-Glucose 6-phosphate. Protein N(pi)-phospho-L-histidine + D-Glucose <=> Protein histidine + alpha-D-Glucose 6-phosphate (R02738, EC 2.7.1.199). Catalysed by sugar PTS system EIIA component: LTV02_07565.

## Modules complete in this genome
* UDP-Glc biosynthesis, Glc => UDP-Glc (M00549)
* UDP-GlcNAc biosynthesis, prokaryotes, Fru-6P => UDP-GlcNAc (M00909)
* UDP-MurNAc biosynthesis, Fru-6P => UDP-MurNAc (M00995)
* UDP-Galf biosynthesis, UDP-Glc => UDP-Galf (M01004)
* GDP-Man biosynthesis, Fru-6P => GDP-Man (M01000)
